Phospholipid biosynthesis in Conchiformibius steedae DSM 2580

Genome GCF_014054725.1 (Betaproteobacteria); 5 of 8 orthologous groups present.

- PlsC, 1-acyl-sn-glycerol-3-phosphate acyltransferase (COG0204; EC 2.3.1.51): H3L98_RS01100 (WP_246327829.1, 261 aa), H3L98_RS03005 (WP_051532098.1, 238 aa), H3L98_RS04700 (WP_051531922.1, 264 aa), H3L98_RS09685 (WP_027021850.1, 246 aa)
- CdsA, CDP-diglyceride synthetase (COG0575; EC 2.7.7.41): H3L98_RS02915 (WP_027022231.1, 263 aa)
- Cls, Phosphatidylserine/phosphatidylglycerophosphate/cardiolipin synthase (COG1502; EC 2.7.8.8): H3L98_RS04405 (WP_027022490.1, 230 aa), H3L98_RS06840 (WP_027021347.1, 470 aa), H3L98_RS08245 (WP_034333070.1, 506 aa)
- PgsA, Phosphatidylglycerophosphate synthase (COG0558; EC 2.7.8.5): H3L98_RS04565 (WP_027022460.1, 194 aa)
- PgpA, Phosphatidylglycerophosphatase A (COG1267; EC 3.1.3.27): H3L98_RS05715 (WP_027021151.1, 167 aa)
Not found in this genome: PlsB (COG2937), Psd (COG0688), PgpB (COG0671)
